Mitochondrial fatty acid beta-oxidation in Potamotrygon motoro

Class: Lipid metabolism. Proteins placed by automatic annotation (unreviewed entries).

Member: long-chain-acyl-CoA dehydrogenase (EC 1.3.8.8). Genes: ACADL (A0A5J6SE62)
  hexanoyl-CoA + oxidized [electron-transfer flavoprotein] + H(+) = (2E)-hexenoyl-CoA + reduced [electron-transfer flavoprotein] [RHEA:43464]
  tetradecanoyl-CoA + oxidized [electron-transfer flavoprotein] + H(+) = (2E)-tetradecenoyl-CoA + reduced [electron-transfer flavoprotein] [RHEA:47316]
  oxidized [electron-transfer flavoprotein] + hexadecanoyl-CoA + H(+) = (2E)-hexadecenoyl-CoA + reduced [electron-transfer flavoprotein] [RHEA:43448]
  dodecanoyl-CoA + oxidized [electron-transfer flavoprotein] + H(+) = (2E)-dodecenoyl-CoA + reduced [electron-transfer flavoprotein] [RHEA:47296]
  decanoyl-CoA + oxidized [electron-transfer flavoprotein] + H(+) = (2E)-decenoyl-CoA + reduced [electron-transfer flavoprotein] [RHEA:48176]
  octanoyl-CoA + oxidized [electron-transfer flavoprotein] + H(+) = (2E)-octenoyl-CoA + reduced [electron-transfer flavoprotein] [RHEA:48180]
  a long-chain 2,3-saturated fatty acyl-CoA + oxidized [electron-transfer flavoprotein] + H(+) = a long-chain (2E)-enoyl-CoA + reduced [electron-transfer flavoprotein] [RHEA:17721]
  eicosanoyl-CoA + oxidized [electron-transfer flavoprotein] + H(+) = (2E)-eicosenoyl-CoA + reduced [electron-transfer flavoprotein] [RHEA:47236]
  oxidized [electron-transfer flavoprotein] + (9Z)-octadecenoyl-CoA + H(+) = (2E,9Z)-octadecadienoyl-CoA + reduced [electron-transfer flavoprotein] [RHEA:47300]
  octadecanoyl-CoA + oxidized [electron-transfer flavoprotein] + H(+) = (2E)-octadecenoyl-CoA + reduced [electron-transfer flavoprotein] [RHEA:47240]
  (5Z)-tetradecenoyl-CoA + oxidized [electron-transfer flavoprotein] + H(+) = (2E,5Z)-tetradecadienoyl-CoA + reduced [electron-transfer flavoprotein] [RHEA:47448]
  docosanoyl-CoA + oxidized [electron-transfer flavoprotein] + H(+) = (2E)-docosenoyl-CoA + reduced [electron-transfer flavoprotein] [RHEA:47228]
  tetracosanoyl-CoA + oxidized [electron-transfer flavoprotein] + H(+) = (2E)-tetracosenoyl-CoA + reduced [electron-transfer flavoprotein] [RHEA:47232]
